MapMan bin: External stimuli response > toxic compounds
Species: Trochodendron aralioides
Database: MapMan bin assignment (PLAZA 5.0)
Identifier: 26.7
Parent bin: External stimuli response
Child terms with annotated genes: External stimuli response > toxic compounds > heavy metal (5); External stimuli response > toxic compounds > arsenic (16)

External stimuli response > toxic compounds > heavy metal (5):
TAR369G0024 TAR627G0131 TAR627G0679 TAR629G0476 TAR633G1907

External stimuli response > toxic compounds > arsenic (16):
- TAR365G0343
- TAR369G0646
- TAR369G1149
- TAR381G0157
- TAR381G1415
- TAR624G0188
- TAR625G1480
- TAR626G0214
- TAR633G0594
- TAR633G0596
- TAR633G2393
- TAR636G1356
- TAR636G1936
- TAR636G2373
- TAR636G2937
- TAR636G3334
